Path2Models BMID000000142552: Carotenoid biosynthesis
Organism: Verticillium albo-atrum (strain VaMs.102 / ATCC MYA-4576 / FGSC 10136)
1 reaction and 1 gene.
The model assigns no subsystems; reactions are grouped by the KEGG pathway of their KEGG reaction, so a group may be only a fragment of its pathway. Arrows are two-way because the pipeline did not curate directions.

reaction | equation | compartment | EC | gene rule | PMID
farnesyl-diphosphate:farnesyl-diphosphate farnesyltransferase | 2 Farnesyl diphosphate <-> diphosphate(3-) + presqualene diphosphate | intracellular | 2.5.1.-, 2.5.1.103, 2.5.1.21, 2.5.1.96 | VDBG_07304 | -